Organism: Homo sapiens

Predicted complexes listed under this subunit:
- [this subunit], SEC11C [hu.MAP]
- PLIN5, [this subunit] [hu.MAP3]
- ABHD16A, [this subunit] [hu.MAP]
- METTL25, [this subunit] [hu.MAP]
- ARHGAP8, [this subunit] [hu.MAP2]
- B1AHC3, PLIN5, [this subunit] [hu.MAP3]
- ABHD16A, METTL25, [this subunit], SEC11C [hu.MAP]
- ABHD16A, GJA1, SCNN1D, TMTC3, [this subunit], TMEM186 [hu.MAP2]
- B1AHC3, ARHGAP8, SLC38A12, [this subunit], SH3GL1, SH3GL2, SH3GL3 [hu.MAP3]

Subunit: HTR3C